L-isoleucine biosynthesis in Parapedobacter koreensis

Class: Amino-acid biosynthesis. Proteins placed by automatic annotation (unreviewed entries).

Sub-pathway: 2-oxobutanoate from L-threonine
Step 1 of 1: threonine ammonia-lyase (EC 4.3.1.19). Genes: ilvA (SAMN05421740_101217, A0A1H7F443)
  L-threonine = 2-oxobutanoate + NH4(+) [RHEA:22108]

Sub-pathway: L-isoleucine from 2-oxobutanoate
Step 1 of 4: acetolactate synthase (EC 2.2.1.6). Genes: SAMN05421740_101207 (A0A1H7F371), SAMN05421740_101209 (A0A1H7F379)
  2 pyruvate + H(+) = (2S)-2-acetolactate + CO2 [RHEA:25249]
Step 3 of 4: dihydroxy-acid dehydratase (EC 4.2.1.9). Genes: ilvD (SAMN05421740_101206, A0A1H7F2Y6)
  (2R,3R)-2,3-dihydroxy-3-methylpentanoate = (S)-3-methyl-2-oxopentanoate + H2O [RHEA:27694]
  (2R)-2,3-dihydroxy-3-methylbutanoate = 3-methyl-2-oxobutanoate + H2O [RHEA:24809]
Step 4 of 4: branched-chain-amino-acid transaminase (EC 2.6.1.42). Genes: ilvE (SAMN05421740_101205, A0A1H7F3R8)
  L-leucine + 2-oxoglutarate = 4-methyl-2-oxopentanoate + L-glutamate [RHEA:18321]
  L-valine + 2-oxoglutarate = 3-methyl-2-oxobutanoate + L-glutamate [RHEA:24813]
  L-isoleucine + 2-oxoglutarate = (S)-3-methyl-2-oxopentanoate + L-glutamate [RHEA:24801]
Step 4 of 4: branched-chain-amino-acid transaminase (EC 2.6.1.42). Genes: SAMN05421740_107250 (A0A1H7RR37)
  L-isoleucine + 2-oxoglutarate = (S)-3-methyl-2-oxopentanoate + L-glutamate [RHEA:24801]
  L-leucine + 2-oxoglutarate = 4-methyl-2-oxopentanoate + L-glutamate [RHEA:18321]
  L-valine + 2-oxoglutarate = 3-methyl-2-oxobutanoate + L-glutamate [RHEA:24813]

Not placed at a step:
Other members. Genes: SAMN05421740_101211 (A0A1H7F9F1)
